# Glyoxylate and dicarboxylate metabolism - Litorivicinus lipolyticus
KEGG pathway llp00630
Organism: Litorivicinus lipolyticus (Prokaryotes > Bacteria > other Gammaproteobacteria > Litorivicinus)
The steps and any description are KEGG's general ones. This genome's genes are matched to them by orthology.
Class: Metabolism > Carbohydrate metabolism

Glyoxylate cycle (module M00012, complete in this genome)
1. Acetyl-CoA + Oxaloacetate <=> Citrate. Citrate + CoA <=> Acetyl-CoA + H2O + Oxaloacetate (R00351, EC 2.3.3.1). Catalysed by citrate synthase: gltA (GH975_08155).
2. Citrate <=> cis-Aconitate. Citrate <=> cis-Aconitate + H2O (R01325, EC 4.2.1.3). Catalysed by aconitate hydratase 2 / 2-methylisocitrate dehydratase: GH975_05720.
3. cis-Aconitate <=> Isocitrate. Isocitrate <=> cis-Aconitate + H2O (R01900, EC 4.2.1.3). Catalysed by aconitate hydratase 2 / 2-methylisocitrate dehydratase: GH975_05720.
4. Isocitrate => Glyoxylate. Isocitrate <=> Succinate + Glyoxylate (R00479, EC 4.1.3.1). Catalysed by isocitrate/methylisocitrate lyase: aceA (GH975_09090).
5. Acetyl-CoA + Glyoxylate <=> (S)-Malate. (S)-Malate + CoA <=> Acetyl-CoA + H2O + Glyoxylate (R00472, EC 2.3.3.9). Catalysed by malate synthase: GH975_09150.
6. (S)-Malate <=> Oxaloacetate. (S)-Malate + NAD+ <=> Oxaloacetate + NADH + H+ (R00342, EC 1.1.1.37). Catalysed by malate dehydrogenase: GH975_09120.

Propanoyl-CoA metabolism, propanoyl-CoA => succinyl-CoA (module M00741, partly present)
1. Propanoyl-CoA => (S)-Methylmalonyl-CoA. Reaction R01859. No gene is listed for this step.
2. (S)-Methylmalonyl-CoA => (R)-Methylmalonyl-CoA. (R)-Methylmalonyl-CoA <=> (S)-Methylmalonyl-CoA (R02765, EC 5.1.99.1). Catalysed by methylmalonyl-CoA/ethylmalonyl-CoA epimerase: mce (GH975_04400).
3. (R)-Methylmalonyl-CoA <=> Succinyl-CoA (R00833, EC 5.4.99.2). Catalysed by methylmalonyl-CoA mutase: scpA (GH975_04420).

Further reactions
  Acetyl-CoA => Acetoacetyl-CoA. 2 Acetyl-CoA <=> CoA + Acetoacetyl-CoA (R00238, EC 2.3.1.9). Catalysed by acetyl-CoA C-acetyltransferase: GH975_07335, GH975_06650, GH975_08085.
  Acetoacetyl-CoA => (R)-3-Hydroxybutanoyl-CoA. (R)-3-Hydroxybutanoyl-CoA + NADP+ <=> Acetoacetyl-CoA + NADPH + H+ (R01977, EC 1.1.1.36). Catalysed by acetoacetyl-CoA reductase: phbB (GH975_07330).
  (2S)-Ethylmalonyl-CoA <=> (2R)-Ethylmalonyl-CoA (R09979, EC 5.1.99.1). Catalysed by methylmalonyl-CoA/ethylmalonyl-CoA epimerase: mce.
  2-Phosphoglycolate => Glycolate. 2-Phosphoglycolate + H2O <=> Glycolate + Orthophosphate (R01334, EC 3.1.3.18). Catalysed by phosphoglycolate phosphatase: gph (GH975_11225).
  Glycolate + Oxygen <=> Glyoxylate + Hydrogen peroxide (R00475, EC 1.1.3.15). Catalysed by glycolate dehydrogenase FAD-linked subunit: GH975_05965, GH975_08970; glycolate dehydrogenase FAD-binding subunit: glcE (GH975_08965); glycolate dehydrogenase iron-sulfur subunit: glcF (GH975_08960).
  Glycine => L-Serine. 5,10-Methylenetetrahydrofolate + Glycine + H2O <=> Tetrahydrofolate + L-Serine (R00945, EC 2.1.2.1). Catalysed by glycine hydroxymethyltransferase: GH975_09135.
  Hydroxypyruvate => D-Glycerate. D-Glycerate + NAD+ <=> Hydroxypyruvate + NADH + H+ (R01388, EC 1.1.1.81). Catalysed by glyoxylate/hydroxypyruvate reductase: GH975_06720.
  Hydroxypyruvate => D-Glycerate. D-Glycerate + NADP+ <=> Hydroxypyruvate + NADPH + H+ (R01392, EC 1.1.1.79, 1.1.1.81). Catalysed by glyoxylate/hydroxypyruvate reductase: GH975_06720.
  Glycine => Ammonia. Glycine + Tetrahydrofolate + NAD+ <=> 5,10-Methylenetetrahydrofolate + Ammonia + CO2 + NADH + H+ (R01221, EC 1.4.1.27). Catalysed by dihydrolipoyl dehydrogenase: lpdA (GH975_08120); glycine cleavage system H protein: gcvH (GH975_09140).
  Glyoxylate => 2-Hydroxy-3-oxopropanoate. 2 Glyoxylate <=> 2-Hydroxy-3-oxopropanoate + CO2 (R00013, EC 4.1.1.47). Catalysed by tartronate-semialdehyde synthase: gcl (GH975_02360).
  Formate <=> CO2. Formate + NAD+ <=> H+ + CO2 + NADH (R00519, EC 1.17.1.9). Catalysed by formate dehydrogenase major subunit: GH975_01335, GH975_07630; formate dehydrogenase iron-sulfur subunit: GH975_07625, GH975_01340; formate dehydrogenase subunit delta: GH975_07640; formate dehydrogenase subunit gamma: GH975_07620, GH975_01345.
  Glycolate <=> Glyoxylate. Glycolate + NADP+ <=> Glyoxylate + NADPH + H+ (R00465, EC 1.1.1.79). Catalysed by glyoxylate/hydroxypyruvate reductase: GH975_06720.
  Glycolate => Glyoxylate. Glycolate + Acceptor <=> Glyoxylate + Reduced acceptor (R00476, EC 1.1.99.14). Catalysed by glycolate dehydrogenase FAD-linked subunit: GH975_05965, GH975_08970; glycolate dehydrogenase FAD-binding subunit: glcE; glycolate dehydrogenase iron-sulfur subunit: glcF.
  L-Glutamate => L-Glutamine. ATP + L-Glutamate + Ammonia <=> ADP + Orthophosphate + L-Glutamine (R00253, EC 6.3.1.2). Catalysed by glutamine synthetase: GH975_11835.
  Hydroxypyruvate <=> 2-Hydroxy-3-oxopropanoate (R01394, EC 5.3.1.22). Catalysed by hydroxypyruvate isomerase: hyi (GH975_02365).
  D-Glycerate <=> 2-Hydroxy-3-oxopropanoate. D-Glycerate + NAD+ <=> 2-Hydroxy-3-oxopropanoate + NADH + H+ (R01745, EC 1.1.1.60). Catalysed by 2-hydroxy-3-oxopropionate reductase: GH975_02370.
  D-Glycerate <=> 2-Hydroxy-3-oxopropanoate. D-Glycerate + NADP+ <=> 2-Hydroxy-3-oxopropanoate + NADPH + H+ (R01747, EC 1.1.1.60). Catalysed by 2-hydroxy-3-oxopropionate reductase: GH975_02370.
  D-Glycerate => 2-Phospho-D-glycerate. D-Glycerate + ATP <=> 2-Phospho-D-glycerate + ADP (R08572, EC 2.7.1.165). Catalysed by glycerate 2-kinase: GH975_02375.
  Acetate => Acetyl-CoA. ATP + Acetate + CoA <=> AMP + Diphosphate + Acetyl-CoA (R00235, EC 6.2.1.1). Catalysed by acetyl-CoA synthetase: acs (GH975_04100).
  4-Hydroxy-2-oxoglutarate <=> Pyruvate + Glyoxylate (R00470, EC 4.1.3.42). Catalysed by 2-dehydro-3-deoxyphosphogluconate aldolase / (4S)-4-hydroxy-2-oxoglutarate aldolase: eda (GH975_04085).
  N-Formylderivatives => Formate. 10-Formyltetrahydrofolate + H2O <=> Formate + Tetrahydrofolate (R00944, EC 3.5.1.10). Catalysed by formyltetrahydrofolate deformylase: purU (GH975_07500), purU (GH975_08305).

Modules complete in this genome
  Glyoxylate cycle (M00012)
